Tyrosine, Tryptophan, and Phenylalanine Metabolism in Actinomycetospora chiangmaiensis DSM 45062
Subsystem of EMBL GEMs Actinomycetospora chiangmaiensis DSM 45062, a genome-scale metabolic model of Actinomycetospora chiangmaiensis DSM 45062. It holds 20 reactions and 26 genes.
The model file names no subsystems; reactions are grouped by the subsystem or pathway that their identifiers have in BiGG, VMH, KEGG or MetaCyc, so a group may be only a fragment of its pathway.

- D-Erythrose 4-phosphate + H2O + Phosphoenolpyruvate -> 2-Dehydro-3-deoxy-D-arabino-heptonate 7-phosphate + Phosphate in the cytosol. 3-deoxy-D-arabino-heptulosonate 7-phosphate synthetase (EC 2.5.1.54), encoded by WP_018333122.1 or WP_018335711.1.
- 2-Dehydro-3-deoxy-D-arabino-heptonate 7-phosphate -> 3-Dehydroquinate + Phosphate in the cytosol. 3-dehydroquinate synthase (EC 4.2.3.4), encoded by WP_018333669.1 or WP_018334610.1.
- 3-Dehydroquinate -> 3-Dehydroshikimate + H2O in the cytosol. 3-dehydroquinate dehydratase, irreversible (EC 4.2.1.10), encoded by WP_018334143.1.
- 3-Dehydroshikimate + H+ + NADPH <-> NADP+ + Shikimate in the cytosol. Shikimate dehydrogenase (EC 1.1.1.282), encoded by WP_018333673.1 or WP_084682156.1.
- ATP + Shikimate -> ADP + H+ + Shikimate 5-phosphate in the cytosol. Shikimate kinase (EC 2.7.1.71), encoded by WP_018333670.1.
- Phosphoenolpyruvate + Shikimate 5-phosphate <-> 5-O-(1-Carboxyvinyl)-3-phosphoshikimate + Phosphate in the cytosol. 3-phosphoshikimate 1-carboxyvinyltransferase (EC 2.5.1.19), encoded by WP_018333294.1.
- 5-O-(1-Carboxyvinyl)-3-phosphoshikimate -> Chorismate + Phosphate in the cytosol. Chorismate synthase (EC 4.2.3.5), encoded by WP_033414652.1.
- Chorismate + L-Glutamine -> Anthranilate + L-Glutamate + H+ + Pyruvate in the cytosol. Anthranilate synthase (EC 4.1.3.27), encoded by WP_018333700.1.
- Anthranilate + 5-Phospho-alpha-D-ribose 1-diphosphate -> Diphosphate + N-(5-Phospho-D-ribosyl)anthranilate in the cytosol. Anthranilate phosphoribosyltransferase (EC 2.4.2.18), encoded by WP_018335731.1.
- N-(5-Phospho-D-ribosyl)anthranilate -> 1-(2-Carboxyphenylamino)-1-deoxy-D-ribulose 5-phosphate in the cytosol. Phosphoribosylanthranilate isomerase (irreversible) (EC 5.3.1.24), encoded by WP_084682073.1.
- 1-(2-Carboxyphenylamino)-1-deoxy-D-ribulose 5-phosphate + H+ -> C'-(3-Indolyl)-glycerol 3-phosphate + CO2 + H2O in the cytosol. Indole-3-glycerol-phosphate synthase (EC 4.1.1.48), encoded by WP_018333698.1.
- C'-(3-Indolyl)-glycerol 3-phosphate + L-Serine -> Glyceraldehyde 3-phosphate + H2O + L-Tryptophan in the cytosol. Tryptophan synthase (indoleglycerol phosphate) (EC 4.2.1.20), encoded by WP_018333696.1 and WP_018333697.1.
- C'-(3-Indolyl)-glycerol 3-phosphate -> Glyceraldehyde 3-phosphate + Indole in the cytosol. Tryptophan synthase (indoleglycerol phosphate) (EC 4.2.1.20), encoded by WP_018333696.1 and WP_018333697.1.
- Indole + L-Serine -> H2O + L-Tryptophan in the cytosol. Tryptophan synthase (indole) (EC 4.2.1.20), encoded by WP_018333622.1 or (WP_018333696.1 and WP_018333697.1).
- 2-Oxoglutarate + L-Phenylalanine <-> L-Glutamate + Phenylpyruvate in the cytosol. Phenylalanine transaminase (EC 2.6.1.9), encoded by WP_018330367.1 or WP_018330882.1 or WP_018331448.1 or WP_018333620.1 or WP_018334264.1.
- 2-Oxoglutarate + L-Tyrosine <-> 3-(4-Hydroxyphenyl)pyruvate + L-Glutamate in the cytosol. Tyrosine transaminase (EC 2.6.1.1, 2.6.1.5, 2.6.1.57), encoded by WP_018330882.1 or WP_018331448.1 or WP_018333620.1.
- Chorismate -> Prephenate in the cytosol. Chorismate mutase (EC 5.4.99.5), encoded by WP_084681719.1.
- NAD+ + Prephenate -> 3-(4-Hydroxyphenyl)pyruvate + CO2 + NADH in the cytosol. Prephenate dehydrogenase (EC 1.3.1.12), encoded by WP_018332766.1.
- H+ + Prephenate -> CO2 + H2O + Phenylpyruvate in the cytosol. Prephenate dehydratase (EC 4.2.1.91), encoded by WP_018331701.1.
- H+ + Indolepyruvate <-> CO2 + Indole 3 acetaldehyde in the cytosol. Indole 3 pyruvate decarboxylase (EC 4.1.1.74), encoded by WP_018335614.1.

Genes: WP_018335731.1, WP_018333700.1, WP_084681719.1, WP_033414652.1, WP_018333122.1, WP_018335711.1, WP_018333669.1, WP_018334610.1, WP_018334143.1, WP_018333698.1, WP_018335614.1, WP_018330367.1, WP_018330882.1, WP_018331448.1, WP_018333620.1, WP_018334264.1, WP_018332766.1, WP_018331701.1, WP_084682073.1, WP_018333294.1, WP_018333673.1, WP_084682156.1, WP_018333670.1, WP_018333696.1, WP_018333697.1, WP_018333622.1